A KEGG organism pathway
Organism: Pseudonocardia alni (Prokaryotes > Bacteria > Actinomycetota > Pseudonocardia)
Derived from the reference map by orthology, which does not show that the pathway is active here.
Only part of this genome's gene assignments is listed here.

Reaction sequence 1 (genes listed for only part of it):
Step 1: 5-Phospho-alpha-D-ribose 1-diphosphate + L-Glutamine => 5-Phosphoribosylamine. Reaction R01072.
Step 2: 5-Phosphoribosylamine => 5'-Phosphoribosylglycinamide. ATP + 5-Phosphoribosylamine + Glycine <=> ADP + Orthophosphate + 5'-Phosphoribosylglycinamide (R04144, EC 6.3.4.13). Catalysed by phosphoribosylamine---glycine ligase: purD (PaSha_08755).
Step 3: 5'-Phosphoribosylglycinamide => 5'-Phosphoribosyl-N-formylglycinamide. 10-Formyltetrahydrofolate + 5'-Phosphoribosylglycinamide <=> Tetrahydrofolate + 5'-Phosphoribosyl-N-formylglycinamide (R04325, EC 2.1.2.2). Catalysed by phosphoribosylglycinamide formyltransferase 1: PaSha_15470.
Step 4: 5'-Phosphoribosyl-N-formylglycinamide => 2-(Formamido)-N1-(5'-phosphoribosyl)acetamidine. ATP + 5'-Phosphoribosyl-N-formylglycinamide + L-Glutamine + H2O <=> ADP + Orthophosphate + 2-(Formamido)-N1-(5'-phosphoribosyl)acetamidine + L-Glutamate (R04463, EC 6.3.5.3). Catalysed by phosphoribosylformylglycinamidine synthase subunit PurS: purS (PaSha_08665); phosphoribosylformylglycinamidine synthase subunit PurQ / glutaminase: purQ (PaSha_08660); phosphoribosylformylglycinamidine synthase subunit PurL: purL (PaSha_08625).
Step 5: 2-(Formamido)-N1-(5'-phosphoribosyl)acetamidine => Aminoimidazole ribotide. Reaction R04208.
Step 6: Aminoimidazole ribotide => 5-Carboxyamino-1-(5-phospho-D-ribosyl)imidazole. ATP + Aminoimidazole ribotide + HCO3- <=> ADP + Orthophosphate + 5-Carboxyamino-1-(5-phospho-D-ribosyl)imidazole (R07404, EC 6.3.4.18). Catalysed by 5-(carboxyamino)imidazole ribonucleotide synthase: PaSha_15840.
Step 7: 5-Carboxyamino-1-(5-phospho-D-ribosyl)imidazole <=> 1-(5-Phospho-D-ribosyl)-5-amino-4-imidazolecarboxylate. Reaction R07405.
Step 8: 1-(5-Phospho-D-ribosyl)-5-amino-4-imidazolecarboxylate <=> 1-(5'-Phosphoribosyl)-5-amino-4-(N-succinocarboxamide)-imidazole. ATP + 1-(5-Phospho-D-ribosyl)-5-amino-4-imidazolecarboxylate + L-Aspartate <=> ADP + Orthophosphate + 1-(5'-Phosphoribosyl)-5-amino-4-(N-succinocarboxamide)-imidazole (R04591, EC 6.3.2.6). Catalysed by phosphoribosylaminoimidazole-succinocarboxamide synthase: PaSha_08715.
Step 9: 1-(5'-Phosphoribosyl)-5-amino-4-(N-succinocarboxamide)-imidazole <=> 1-(5'-Phosphoribosyl)-5-amino-4-imidazolecarboxamide. Reaction R04559.
Step 10: 1-(5'-Phosphoribosyl)-5-amino-4-imidazolecarboxamide => 1-(5'-Phosphoribosyl)-5-formamido-4-imidazolecarboxamide. 10-Formyltetrahydrofolate + 1-(5'-Phosphoribosyl)-5-amino-4-imidazolecarboxamide <=> Tetrahydrofolate + 1-(5'-Phosphoribosyl)-5-formamido-4-imidazolecarboxamide (R04560, EC 2.1.2.3). Catalysed by phosphoribosylaminoimidazolecarboxamide formyltransferase / IMP cyclohydrolase: purH (PaSha_15475).
Step 11: 1-(5'-Phosphoribosyl)-5-formamido-4-imidazolecarboxamide <=> IMP. IMP + H2O <=> 1-(5'-Phosphoribosyl)-5-formamido-4-imidazolecarboxamide (R01127, EC 3.5.4.10). Catalysed by phosphoribosylaminoimidazolecarboxamide formyltransferase / IMP cyclohydrolase: purH.

Reaction sequence 2 (genes listed for only part of it):
Step 1: IMP => Xanthosine 5'-phosphate. Reaction R01130.
Step 2: Xanthosine 5'-phosphate => GMP. ATP + Xanthosine 5'-phosphate + Ammonia <=> AMP + Diphosphate + GMP (R01230, EC 6.3.5.2). Catalysed by GMP synthase (glutamine-hydrolysing): guaA (PaSha_15390). Alternatively: ATP + Xanthosine 5'-phosphate + L-Glutamine + H2O <=> AMP + Diphosphate + GMP + L-Glutamate (R01231, EC 6.3.5.2). Catalysed by GMP synthase (glutamine-hydrolysing): guaA.
Step 3: GMP <=> GDP. Reaction R00332.
Step 4: GDP <=> GTP. ATP + GDP <=> ADP + GTP (R00330, EC 2.7.4.6). Catalysed by nucleoside-diphosphate kinase: ndk (PaSha_02500).

Further reactions:
* IMP => Inosine. IMP + H2O <=> Inosine + Orthophosphate (R01126, EC 3.1.3.5). Catalysed by 5'-nucleotidase: PaSha_17610.
* AMP => Adenosine. AMP + H2O <=> Adenosine + Orthophosphate (R00183, EC 3.1.3.5). Catalysed by 5'-nucleotidase: PaSha_17610.
* Urate => 5-Hydroxyisourate. Urate + Oxygen + H2O <=> 5-Hydroxyisourate + Hydrogen peroxide (R02106, EC 1.7.3.3). Catalysed by urate oxidase: pucL (PaSha_24880).
* Allantoate <=> Urea. Allantoate + H2O <=> (S)-Ureidoglycolate + Urea (R02422, EC 3.5.3.4). Catalysed by allantoicase: alc (PaSha_24940).
* ADP <=> ATP. ATP + NDP <=> ADP + Nucleoside triphosphate (R00331, EC 2.7.4.6). Catalysed by nucleoside-diphosphate kinase: ndk.
* GMP => Guanosine. GMP + H2O <=> Guanosine + Orthophosphate (R01227, EC 3.1.3.5). Catalysed by 5'-nucleotidase: PaSha_17610.
* 1-(5'-Phosphoribosyl)-5-amino-4-imidazolecarboxamide <=> 5-Amino-4-imidazolecarboxyamide. 1-(5'-Phosphoribosyl)-5-amino-4-imidazolecarboxamide + Diphosphate <=> 5-Amino-4-imidazolecarboxyamide + 5-Phospho-alpha-D-ribose 1-diphosphate (R04378, EC 2.4.2.7). Catalysed by adenine phosphoribosyltransferase: PaSha_22255.
* Hypoxanthine => IMP. IMP + Diphosphate <=> Hypoxanthine + 5-Phospho-alpha-D-ribose 1-diphosphate (R01132, EC 2.4.2.8). Catalysed by hypoxanthine phosphoribosyltransferase: hpt (PaSha_12355).
* dADP <=> dATP. ATP + dADP <=> ADP + dATP (R01137, EC 2.7.4.6). Catalysed by nucleoside-diphosphate kinase: ndk.
* dAMP <=> Deoxyadenosine. dAMP + H2O <=> Deoxyadenosine + Orthophosphate (R02088, EC 3.1.3.5). Catalysed by 5'-nucleotidase: PaSha_17610.
* AMP <=> Adenine. AMP + Diphosphate <=> Adenine + 5-Phospho-alpha-D-ribose 1-diphosphate (R00190, EC 2.4.2.7). Catalysed by adenine phosphoribosyltransferase: PaSha_22255.
* Inosine => Hypoxanthine. Inosine + H2O <=> Hypoxanthine + D-Ribose (R01770, EC 3.2.2.2). Catalysed by inosine/uridine nucleosidase: PaSha_19975.
* Xanthine => Xanthosine 5'-phosphate. Xanthosine 5'-phosphate + Diphosphate <=> Xanthine + 5-Phospho-alpha-D-ribose 1-diphosphate (R02142, EC 2.4.2.8). Catalysed by hypoxanthine phosphoribosyltransferase: hpt.
* Xanthosine 5'-phosphate => Xanthosine. Xanthosine 5'-phosphate + H2O <=> Xanthosine + Orthophosphate (R02719, EC 3.1.3.5). Catalysed by 5'-nucleotidase: PaSha_17610.
* Guanine => GMP. GMP + Diphosphate <=> Guanine + 5-Phospho-alpha-D-ribose 1-diphosphate (R01229, EC 2.4.2.8). Catalysed by hypoxanthine phosphoribosyltransferase: hpt.
* dGDP <=> dGTP. ATP + dGDP <=> ADP + dGTP (R01857, EC 2.7.4.6). Catalysed by nucleoside-diphosphate kinase: ndk.
* dGMP <=> Deoxyguanosine. dGMP + H2O <=> Deoxyguanosine + Orthophosphate (R01968, EC 3.1.3.5). Catalysed by 5'-nucleotidase: PaSha_17610.
* dZDP => dZTP. dZDP + ATP <=> dZTP + ADP (R12853, EC 2.7.4.6). Catalysed by nucleoside-diphosphate kinase: ndk.
* IDP <=> ITP. ATP + IDP <=> ADP + ITP (R00722, EC 2.7.4.6). Catalysed by nucleoside-diphosphate kinase: ndk.
* alpha-D-Ribose 1-phosphate <=> D-Ribose 5-phosphate (R01057, EC 5.4.2.2). Catalysed by phosphoglucomutase: PaSha_24340.
* dIDP <=> dITP. ATP + dIDP <=> ADP + dITP (R03530, EC 2.7.4.6). Catalysed by nucleoside-diphosphate kinase: ndk.
* Sulfate => Adenylyl sulfate. ATP + Sulfate <=> Diphosphate + Adenylyl sulfate (R00529, EC 2.7.7.4). Catalysed by sulfate adenylyltransferase subunit 2: cysD (PaSha_02080).

The pathway described above: Purine metabolism - Pseudonocardia alni
KEGG pathway palq00230
Class: Metabolism > Nucleotide metabolism

Modules complete in this genome:
* De novo purine biosynthesis, PRPP + glutamine => IMP (M00048)
* Adenine ribonucleotide biosynthesis, IMP => ADP,ATP (M00049)
